Phenylalanine metabolism - Luteitalea sp. TBR-22
KEGG pathway lub00360
Organism: Luteitalea sp. TBR-22 (Prokaryotes > Bacteria > Acidobacteriota > Luteitalea)
Projected from a reference pathway through KEGG orthologs, so not all of it need apply to this organism.
Class: Metabolism > Amino acid metabolism

[Reactions]
  (3S)-3-Hydroxyadipyl-CoA => 3-Oxoadipyl-CoA. (3S)-3-Hydroxyadipyl-CoA + NAD+ <=> 3-Oxoadipyl-CoA + NADH + H+ (R06941, EC 1.1.1.157). Catalysed by 3-hydroxybutyryl-CoA dehydrogenase: TBR22_A09720, hbd (TBR22_A24750).
  Phenylpyruvate <=> L-Phenylalanine. L-Phenylalanine + 2-Oxoglutarate <=> Phenylpyruvate + L-Glutamate (R00694, EC 2.6.1.1, 2.6.1.9). Catalysed by aspartate aminotransferase: aspC (TBR22_A28060); histidinol-phosphate aminotransferase: hisC_1 (TBR22_A02560), hisC_2 (TBR22_A51060).
  Phenylpyruvate => 2-Hydroxyphenylacetate. Phenylpyruvate + Oxygen <=> 2-Hydroxyphenylacetate + CO2 (R01372, EC 1.13.11.27). Catalysed by 4-hydroxyphenylpyruvate dioxygenase: TBR22_A23910.
  2-Phenylacetamide => Phenylacetic acid. 2-Phenylacetamide + H2O <=> Phenylacetic acid + Ammonia (R02540, EC 3.5.1.4). Catalysed by amidase: gatAX (TBR22_A04490).
  L-Phenylalanine => 2-Phenylacetamide. L-Phenylalanine + Oxygen <=> 2-Phenylacetamide + CO2 (R00698, EC 1.11.1.21). Catalysed by catalase-peroxidase: katG (TBR22_A43120).
  L-Phenylalanine => Phenethylamine. L-Phenylalanine <=> Phenethylamine + CO2 (R00699, EC 4.1.1.28). Catalysed by aromatic-L-amino-acid/L-tryptophan decarboxylase: TBR22_A50790.
  Phenethylamine <=> Phenylacetaldehyde. Phenethylamine + Oxygen + H2O <=> Phenylacetaldehyde + Ammonia + Hydrogen peroxide (R02613, EC 1.4.3.21, 1.4.3.4). Catalysed by monoamine oxidase: TBR22_A50540; primary-amine oxidase: tynA (TBR22_A51260).
  L-Phenylalanine => L-Tyrosine. Tetrahydrobiopterin + L-Phenylalanine + Oxygen <=> Dihydrobiopterin + L-Tyrosine + H2O (R01795, EC 1.14.16.1). Catalysed by phenylalanine-4-hydroxylase: TBR22_A22480.
